Methylglyoxal Degradation III (SMP0532768)

Organism: Acinetobacter johnsonii SH046
Category: Metabolite Pathway / Metabolic
Propagated by homology from SMP0002091

Summary:
Methylglyoxal, also known as pyruvaldehyde, is a cytotoxic compound derived from pyruvic acid. In E. coli, there are at least eight pathways that are responsible for the detoxification of methylglyoxal. The first reaction in this pathway is the reversible reduction of pyruvaldehyde to hydroxyacetone, along with the cofactor NADPH, catalyzed by an uncharacterized protein encoded by the yghZ gene, now known to be L-glyceraldehyde 3-phosphate reductase. Following this, hydroxyacetone is oxidized into (S)-propane-1,2-diol by the glycerol dehydrogenase enzyme, using NAD as a cofactor. Finally, (S)-propane-1,2-diol is transported into the periplasmic space.

Proteins:
Reductase

Genes in the diagram:
HMPREF0016_01429, dhaT

Compounds and other labels in the diagram:
(S)-Propane-1,2-diol; Hydrogen Ion; Hydroxyacetone; L-Threonine; NAD; NADH; NADP; NADPH; Protein; Pyruvaldehyde